# Thermogenesis - Zalophus californianus (California sea lion)
KEGG pathway zca04714
Organism: Zalophus californianus (California sea lion) (Eukaryotes > Animals > Mammals > Carnivora)
The steps and any description are KEGG's general ones. This genome's genes are matched to them by orthology.
Class: Organismal Systems > Environmental adaptation

Interactions and regulation (reference wiring, genes placed by orthology)
* Key: -> activation, -| inhibition, => induced expression, =| repressed expression, --- binding, -+- dissociation, ..> indirect effect, -/- lost interaction, ... state change.
* Triiodothyronine -| PRKAA2 group (PRKAA2, PRKAA1, PRKAB1, PRKAB2, PRKAG2, PRKAG3, PRKAG1, 113912639 [PRKAG]) (indirect effect)
* PRKAA2 group -| L-Noradrenaline (indirect effect)
* L-Noradrenaline -> ADRB3
* ADRB3 -> GNAS/113936968 [GNAS]
* GNAS/113936968 [GNAS] -> ADCY1 group (ADCY1, ADCY2, ADCY3, ADCY4, ADCY5, ADCY6, ADCY7, ADCY8, ADCY9, ADCY10, 113926582 [ADCY10])
* ADCY1 group -> 3',5'-Cyclic AMP
* 3',5'-Cyclic AMP -> PRKACA/PRKACB
* PRKACA/PRKACB -> PLIN1; LIPE; CREB1 group (CREB1, CREB3L2, CREB3L1, CREB3L3, CREB3L4, CREB3, CREB5); KDM3B/KDM3A; MAP3K5 (phosphorylation)
* MAP3K5 -> MAP2K3 (phosphorylation)
* MAP2K3 -> MAPK12 group (MAPK12, MAPK11, MAPK14, MAPK13) (phosphorylation)
* MAPK12 group -> PPARGC1A; ATF2 (phosphorylation)
* PPARGC1A => UCP1
* ATF2 => PPARGC1A; FGF21; ZNF516; UCP1
* ZNF516 --- KDM1A
* KDM3B/KDM3A --- SMARCA4 group (SMARCA4, SMARCA2, SMARCB1, SMARCC1, SMARCC2, SMARCD2, SMARCD3, SMARCD1, SMARCE1, ACTB, ACTG1, ACTL6A, ACTL6B, ARID1A, ARID1B, DPF3, DPF1, 113928921 [SMARCD], 113925264 [SMARCE1], 113933238 [SMARCE1]); PPARG
* KDM3B/KDM3A => UCP1
* SMARCA4 group --- PPARG
* CREB1 group => ZNF516; UCP1
* PLIN1 ..> LIPE
* Anandamide -> CNR1
* CNR1 -| ADCY1 group
* 2-Arachidonoylglycerol -> CNR1
* PRDM16 --- ZNF516; KDM1A
* Nicotine -| PRKAA2 group (indirect effect)
* Estradiol-17beta -| PRKAA2 group (indirect effect)
* GCG -| PRKAA2 group (indirect effect)
* BMP8A/BMP8B -| PRKAA2 group (indirect effect)
* Fatty acid -> UCP1
* FGF21 -> FGFR1
* FGFR1 -> FRS2
* FRS2 -> GRB2
* GRB2 -> SOS2/SOS1
* SOS2/SOS1 -> HRAS/KRAS/NRAS
* HRAS/KRAS/NRAS -> RPS6KA2 group (RPS6KA2, RPS6KA6, RPS6KA3, RPS6KA1) (indirect effect)
* RPS6KA2 group -| TSC1/TSC2 (phosphorylation)
* TSC1/TSC2 -| RHEB
* RHEB -> RPTOR; MTOR; MLST8
* MTOR --- MLST8
* MTOR -> RPS6KB1/RPS6KB2 (phosphorylation)
* RPS6KB1/RPS6KB2 -> RPS6 group (RPS6, 113909774 [RP-S6e], 113911311 [RP-S6e], 113914023 [RP-S6e], 113916460 [RP-S6e], 113916503 [RP-S6e], 113917183 [RP-S6e], 113917416 [RP-S6e], 113917926 [RP-S6e], 113920330 [RP-S6e], 113920550 [RP-S6e], 113922601 [RP-S6e], 113924570 [RP-S6e], 113933246 [RP-S6e], 118355992 [RP-S6e], 118356097 [RP-S6e], 118356150 [RP-S6e], 118356200 [RP-S6e], 118356242 [RP-S6e], 118357090 [RP-S6e], 118357326 [RP-S6e]) (phosphorylation)
* RPS6 group => UCP1; FGF21
* RPTOR --- MTOR
* KLB --- FGFR1
* NPR1 -> 3',5'-Cyclic GMP
* 3',5'-Cyclic GMP -> PRKG1/PRKG2
* PRKG1/PRKG2 -> PLIN1; LIPE; MAPK12 group (phosphorylation)
* AKT1S1 -| RPTOR; MTOR

Genes
* SDHA (113928413): succinate dehydrogenase [ubiquinone] flavoprotein subunit, mitochondrial isoform X1 [K00234; EC 1.3.5.1]
* 113908731: succinate dehydrogenase [ubiquinone] iron-sulfur subunit, mitochondrial [K00235; EC 1.3.5.1]
* 113925738: LOW QUALITY PROTEIN: succinate dehydrogenase [ubiquinone] iron-sulfur subunit, mitochondrial-like [K00235; EC 1.3.5.1]
* SDHB (113939295): succinate dehydrogenase [ubiquinone] iron-sulfur subunit, mitochondrial [K00235; EC 1.3.5.1]
* 113915905: succinate dehydrogenase (ubiquinone) cytochrome b560 subunit [K00236]
* SDHC (113932312): succinate dehydrogenase cytochrome b560 subunit, mitochondrial [K00236]
* SDHD (113913831): succinate dehydrogenase [ubiquinone] cytochrome b small subunit, mitochondrial isoform X1 [K00237]
* 113927231: succinate dehydrogenase (ubiquinone) membrane anchor subunit [K00237]
* 113914728: LOW QUALITY PROTEIN: cytochrome b-c1 complex subunit Rieske, mitochondrial-like [K00411; EC 7.1.1.8]
* 113936090: cytochrome b-c1 complex subunit Rieske, mitochondrial [K00411; EC 7.1.1.8]
* CYTB (4355793): cytochrome b [K00412]
* 113926313: ubiquinol-cytochrome c reductase cytochrome c1 subunit [K00413]
* 113917309: ubiquinol-cytochrome c reductase core subunit 1 [K00414]
* 113932530: ubiquinol-cytochrome c reductase core subunit 2 [K00415]
* 113924949: ubiquinol-cytochrome c reductase subunit 6 [K00416]
* 113915330: ubiquinol-cytochrome c reductase subunit 7 [K00417]
* 113916725: ubiquinol-cytochrome c reductase subunit 7 [K00417]
* 113920996: ubiquinol-cytochrome c reductase subunit 7 [K00417]
* 113922904: ubiquinol-cytochrome c reductase subunit 7 [K00417]
* 113929477: ubiquinol-cytochrome c reductase subunit 7 [K00417]
* 113929909: ubiquinol-cytochrome c reductase subunit 7 [K00417]
* 113928989: ubiquinol-cytochrome c reductase subunit 8 [K00418]
* 113912962: ubiquinol-cytochrome c reductase subunit 9 [K00419]
* 113916653: ubiquinol-cytochrome c reductase subunit 10 [K00420]
* 113920123: ubiquinol-cytochrome c reductase subunit 10 [K00420]
* MGLL (113916749): monoglyceride lipase isoform X1 [K01054; EC 3.1.1.23]
* ACSL3 (113920726): long-chain-fatty-acid--CoA ligase 3 isoform X1 [K01897; EC 6.2.1.3]
* ACSL5 (113923507): long-chain-fatty-acid--CoA ligase 5 [K01897; EC 6.2.1.3]
* ACSL1 (113924293): long-chain-fatty-acid--CoA ligase 1 isoform X1 [K01897; EC 6.2.1.3]
* ACSL6 (113929086): long-chain-fatty-acid--CoA ligase 6 isoform X1 [K01897; EC 6.2.1.3]
* ACSL4 (113930295): long-chain-fatty-acid--CoA ligase 4 isoform X1 [K01897; EC 6.2.1.3]
* ATP8 (4355789): ATP synthase F0 subunit 8 [K02125]
* ATP6 (4355788): ATP synthase F0 subunit 6 [K02126]
* 113912591: F-type H+-transporting ATPase subunit b [K02127]
* ATP5PB (113924798): ATP synthase F(0) complex subunit B1, mitochondrial [K02127]
* 113924993: F-type H+-transporting ATPase subunit b [K02127]
* 113929839: F-type H+-transporting ATPase subunit b [K02127]
* 118356834: F-type H+-transporting ATPase subunit b [K02127]
* 113911785: F-type H+-transporting ATPase subunit c [K02128]
* 113912413: F-type H+-transporting ATPase subunit c [K02128]
* 113916546: F-type H+-transporting ATPase subunit c [K02128]
* ATP5MC3 (113919175): ATP synthase F(0) complex subunit C3, mitochondrial [K02128]
* ATP5MC2 (113921855): ATP synthase F(0) complex subunit C2, mitochondrial isoform X1 [K02128]
* 113924510: F-type H+-transporting ATPase subunit c [K02128]
* 113929199: F-type H+-transporting ATPase subunit c [K02128]
* 113936755: F-type H+-transporting ATPase subunit c [K02128]
* 113937717: F-type H+-transporting ATPase subunit c [K02128]
* ATP5MC1 (113939560): ATP synthase F(0) complex subunit C1, mitochondrial isoform X1 [K02128]
* ATP5ME (113924717): F-type H+-transporting ATPase subunit e [K02129]
* 113929497: ATP synthase subunit f, mitochondrial-like isoform X1 [K02130]
* 113932943: ATP synthase subunit f, mitochondrial-like [K02130]
* 113939097: ATP synthase subunit f, mitochondrial-like [K02130]
* 118356637: ATP synthase subunit f, mitochondrial-like isoform X1 [K02130]
* 113910552: F-type H+-transporting ATPase subunit 6 [K02131]
* ATP5PF (113916473): ATP synthase-coupling factor 6, mitochondrial isoform X1 [K02131]
* 113924334: F-type H+-transporting ATPase subunit 6 [K02131]
* 113925168: F-type H+-transporting ATPase subunit 6 [K02131]
* 113932917: F-type H+-transporting ATPase subunit 6 [K02131]
* 113933086: F-type H+-transporting ATPase subunit 6 [K02131]
* 113934839: F-type H+-transporting ATPase subunit 6 [K02131]
* 113936225: F-type H+-transporting ATPase subunit 6 [K02131]
* ATP5F1A (113912583): ATP synthase subunit alpha, mitochondrial [K02132]
* ATP5F1B (113922573): ATP synthase subunit beta, mitochondrial [K02133; EC 7.1.2.2]
* ATP5F1D (113917088): LOW QUALITY PROTEIN: ATP synthase subunit delta, mitochondrial [K02134]
* ATP5F1E (113938644): ATP synthase subunit epsilon, mitochondrial [K02135]
* 113916664: F-type H+-transporting ATPase subunit gamma [K02136]
* ATP5F1C (113922064): ATP synthase subunit gamma, mitochondrial isoform X1 [K02136]
* 113931520: F-type H+-transporting ATPase subunit gamma [K02136]
* 113910274: F-type H+-transporting ATPase subunit O [K02137]
* 113911305: F-type H+-transporting ATPase subunit O [K02137]
* ATP5PO (113918544): ATP synthase subunit O, mitochondrial isoform X1 [K02137]
* 113919721: F-type H+-transporting ATPase subunit d [K02138]
* 113920673: F-type H+-transporting ATPase subunit d [K02138]
* 113921886: F-type H+-transporting ATPase subunit d [K02138]
* 113922775: F-type H+-transporting ATPase subunit d [K02138]
* 113924279: F-type H+-transporting ATPase subunit d [K02138]
* 113929105: F-type H+-transporting ATPase subunit d [K02138]
* 113930829: F-type H+-transporting ATPase subunit d [K02138]
* 113931478: F-type H+-transporting ATPase subunit d [K02138]
* 113937102: F-type H+-transporting ATPase subunit d [K02138]
* ATP5PD (113939471): ATP synthase subunit d, mitochondrial [K02138]
* 118356289: F-type H+-transporting ATPase subunit d [K02138]
* 118356418: F-type H+-transporting ATPase subunit d [K02138]
* 118357011: F-type H+-transporting ATPase subunit d [K02138]
* 118357105: F-type H+-transporting ATPase subunit d [K02138]
* 118357243: F-type H+-transporting ATPase subunit d [K02138]
* 113912360: ATP synthase subunit g, mitochondrial-like [K02140]
* 113925280: ATP synthase subunit g, mitochondrial [K02140]
* COX1 (4355790): cytochrome c oxidase subunit I [K02256; EC 7.1.1.9]
* 113907884: protoheme IX farnesyltransferase, mitochondrial [K02257; EC 2.5.1.141]
* 113907879: cytochrome c oxidase assembly protein subunit 11 [K02258]
* COX15 (113923610): cytochrome c oxidase assembly protein COX15 homolog isoform X1 [K02259; EC 1.17.99.9]
* COX2 (4355791): cytochrome c oxidase subunit II [K02261]
* COX3 (4355792): cytochrome c oxidase subunit III [K02262]
* 113923759: cytochrome c oxidase subunit 4 [K02263]
* 113930718: cytochrome c oxidase subunit 4 [K02263]
* 113935939: cytochrome c oxidase subunit 4 [K02263]
* 113936988: cytochrome c oxidase subunit 4 [K02263]
* 113910035: cytochrome c oxidase subunit 5a [K02264]
* 113924373: cytochrome c oxidase subunit 5b [K02265]
* 113937506: cytochrome c oxidase subunit 5b [K02265]
* 113911411: cytochrome c oxidase subunit 6a [K02266]
* 113912698: cytochrome c oxidase subunit 6a [K02266]
* 113912785: cytochrome c oxidase subunit 6a [K02266]
* 113922885: cytochrome c oxidase subunit 6a [K02266]
* 113932138: cytochrome c oxidase subunit 6a [K02266]
* 113933286: cytochrome c oxidase subunit 6a [K02266]
* 113937313: cytochrome c oxidase subunit 6a [K02266]
* 113919493: cytochrome c oxidase subunit 6b [K02267]
* 113920877: cytochrome c oxidase subunit 6b [K02267]
* 113922861: cytochrome c oxidase subunit 6b [K02267]
* 113928873: cytochrome c oxidase subunit 6b [K02267]
* 113932787: cytochrome c oxidase subunit 6b [K02267]
* 113933690: cytochrome c oxidase subunit 6b [K02267]
* 113935658: cytochrome c oxidase subunit 6b [K02267]
* 113935893: cytochrome c oxidase subunit 6b [K02267]
* 113936123: cytochrome c oxidase subunit 6b [K02267]
* 113910988: cytochrome c oxidase subunit 6c [K02268]
* 113922735: cytochrome c oxidase subunit 6c [K02268]
* 118356769: cytochrome c oxidase subunit 6c [K02268]
* 113914679: cytochrome c oxidase subunit 7a [K02270]
* 113922403: cytochrome c oxidase subunit 7a [K02270]
* 113925227: cytochrome c oxidase subunit 7a [K02270]
* 113927616: cytochrome c oxidase subunit 7a [K02270]
* 113935661: cytochrome c oxidase subunit 7a [K02270]
* 113936745: cytochrome c oxidase subunit 7a [K02270]
* COX7A2L (113938347): cytochrome c oxidase subunit 7a [K02270]
* 118356054: cytochrome c oxidase subunit 7a [K02270]
* 118356194: cytochrome c oxidase subunit 7a [K02270]
* 113914243: cytochrome c oxidase subunit 7b [K02271]
* 113915131: cytochrome c oxidase subunit 7b [K02271]
* 113919563: cytochrome c oxidase subunit 7b [K02271]
* 113925088: cytochrome c oxidase subunit 7b [K02271]
* 113931503: cytochrome c oxidase subunit 7b [K02271]
* 118356894: cytochrome c oxidase subunit 7b [K02271]
* 113908893: cytochrome c oxidase subunit 7c [K02272]
* 113913901: cytochrome c oxidase subunit 7c [K02272]
* 113917812: cytochrome c oxidase subunit 7c [K02272]
* 113924844: cytochrome c oxidase subunit 7c [K02272]
* 113929849: cytochrome c oxidase subunit 7c [K02272]
* 113931482: cytochrome c oxidase subunit 7c [K02272]
* 113938009: cytochrome c oxidase subunit 7c [K02272]
* 113914501: cytochrome c oxidase subunit 8 [K02273]
* 113923771: cytochrome c oxidase subunit 8 [K02273]
* 113924066: cytochrome c oxidase subunit 8 [K02273]
* 113927572: cytochrome c oxidase subunit 8 [K02273]
* 113932958: cytochrome c oxidase subunit 8 [K02273]
* 113938694: cytochrome c oxidase subunit 8 [K02273]
* HRAS (113914876): GTPase HRas isoform X1 [K02833]
* 113909774: small subunit ribosomal protein S6e [K02991]
* 113911311: small subunit ribosomal protein S6e [K02991]
* 113914023: small subunit ribosomal protein S6e [K02991]
* 113916460: small subunit ribosomal protein S6e [K02991]
* 113916503: small subunit ribosomal protein S6e [K02991]
* 113917183: small subunit ribosomal protein S6e [K02991]
* 113917416: small subunit ribosomal protein S6e [K02991]
* 113917926: small subunit ribosomal protein S6e [K02991]
* 113920330: small subunit ribosomal protein S6e [K02991]
* 113920550: small subunit ribosomal protein S6e [K02991]
* 113922601: small subunit ribosomal protein S6e [K02991]
* 113924570: small subunit ribosomal protein S6e [K02991]
* 113933246: small subunit ribosomal protein S6e [K02991]
* RPS6 (113934983): 40S ribosomal protein S6 [K02991]
* 118355992: small subunit ribosomal protein S6e [K02991]
* 118356097: small subunit ribosomal protein S6e [K02991]
* 118356150: small subunit ribosomal protein S6e [K02991]
* 118356200: small subunit ribosomal protein S6e [K02991]
* 118356242: small subunit ribosomal protein S6e [K02991]
* 118357090: small subunit ribosomal protein S6e [K02991]
* 118357326: small subunit ribosomal protein S6e [K02991]
* SOS2 (113908972): son of sevenless homolog 2 isoform X1 [K03099]
* SOS1 (113937127): son of sevenless homolog 1 isoform X1 [K03099]
* ND1 (4355794): NADH dehydrogenase subunit 1 [K03878; EC 7.1.1.2]
* ND2 (4355795): NADH dehydrogenase subunit 2 [K03879; EC 7.1.1.2]
* ND3 (4355796): NADH dehydrogenase subunit 3 [K03880; EC 7.1.1.2]
* ND4 (4355797): NADH dehydrogenase subunit 4 [K03881; EC 7.1.1.2]
* ND4L (4355798): NADH dehydrogenase subunit 4L [K03882; EC 7.1.1.2]
* ND5 (4355799): NADH dehydrogenase subunit 5 [K03883; EC 7.1.1.2]
* ND6 (4355800): NADH dehydrogenase subunit 6 [K03884; EC 7.1.1.2]
* NDUFS1 (113919936): NADH-ubiquinone oxidoreductase 75 kDa subunit, mitochondrial [K03934; EC 7.1.1.2]
* NDUFS2 (113932201): NADH dehydrogenase [ubiquinone] iron-sulfur protein 2, mitochondrial isoform X1 [K03935; EC 7.1.1.2]
* NDUFS3 (113913911): NADH dehydrogenase [ubiquinone] iron-sulfur protein 3, mitochondrial [K03936; EC 7.1.1.2]
* 113911645: NADH dehydrogenase (ubiquinone) Fe-S protein 4 [K03937]
* NDUFS4 (113929521): NADH dehydrogenase [ubiquinone] iron-sulfur protein 4, mitochondrial [K03937]
* 113931189: NADH dehydrogenase (ubiquinone) Fe-S protein 4 [K03937]
* 113927778: NADH dehydrogenase (ubiquinone) Fe-S protein 5 [K03938]
* NDUFS5 (113927801): NADH dehydrogenase [ubiquinone] iron-sulfur protein 5 [K03938]
* 113937005: NADH dehydrogenase (ubiquinone) Fe-S protein 5 [K03938]
* NDUFS6 (113929658): NADH dehydrogenase [ubiquinone] iron-sulfur protein 6, mitochondrial isoform X1 [K03939]
* NDUFS7 (113916151): NADH dehydrogenase [ubiquinone] iron-sulfur protein 7, mitochondrial isoform X1 [K03940; EC 7.1.1.2]
* NDUFS8 (113914353): NADH dehydrogenase [ubiquinone] iron-sulfur protein 8, mitochondrial [K03941; EC 7.1.1.2]
* NDUFV1 (113915204): NADH dehydrogenase [ubiquinone] flavoprotein 1, mitochondrial [K03942; EC 7.1.1.2]
* NDUFV2 (113912409): NADH dehydrogenase [ubiquinone] flavoprotein 2, mitochondrial isoform X1 [K03943; EC 7.1.1.2]
* 113914779: NADH dehydrogenase [ubiquinone] flavoprotein 2, mitochondrial-like [K03943; EC 7.1.1.2]
* 113920393: NADH dehydrogenase [ubiquinone] flavoprotein 2, mitochondrial-like [K03943; EC 7.1.1.2]
* NDUFV3 (113918208): NADH dehydrogenase [ubiquinone] flavoprotein 3, mitochondrial isoform X1 [K03944]
* 113928501: NADH dehydrogenase (ubiquinone) flavoprotein 3 [K03944]
* 113908037: NADH dehydrogenase (ubiquinone) 1 alpha subcomplex subunit 1 [K03945]
* 113909655: NADH dehydrogenase (ubiquinone) 1 alpha subcomplex subunit 1 [K03945]
* 113914078: NADH dehydrogenase (ubiquinone) 1 alpha subcomplex subunit 1 [K03945]
* 113917199: NADH dehydrogenase (ubiquinone) 1 alpha subcomplex subunit 1 [K03945]
* 113917862: NADH dehydrogenase (ubiquinone) 1 alpha subcomplex subunit 1 [K03945]
* 113918892: NADH dehydrogenase (ubiquinone) 1 alpha subcomplex subunit 1 [K03945]
* 113920583: NADH dehydrogenase (ubiquinone) 1 alpha subcomplex subunit 1 [K03945]
* 113920690: NADH dehydrogenase (ubiquinone) 1 alpha subcomplex subunit 1 [K03945]
* 113922818: NADH dehydrogenase (ubiquinone) 1 alpha subcomplex subunit 1 [K03945]
* 113929533: NADH dehydrogenase (ubiquinone) 1 alpha subcomplex subunit 1 [K03945]
* NDUFA1 (113931401): NADH dehydrogenase [ubiquinone] 1 alpha subcomplex subunit 1 [K03945]
* 113934784: NADH dehydrogenase (ubiquinone) 1 alpha subcomplex subunit 1 [K03945]
* 113937435: NADH dehydrogenase (ubiquinone) 1 alpha subcomplex subunit 1 [K03945]
* 118356633: NADH dehydrogenase (ubiquinone) 1 alpha subcomplex subunit 1 [K03945]
* 118356882: NADH dehydrogenase (ubiquinone) 1 alpha subcomplex subunit 1 [K03945]
* 113919327: NADH dehydrogenase (ubiquinone) 1 alpha subcomplex subunit 2 [K03946]
* NDUFA2 (113929103): NADH dehydrogenase [ubiquinone] 1 alpha subcomplex subunit 2 [K03946]
* 113911583: NADH dehydrogenase (ubiquinone) 1 alpha subcomplex subunit 3 [K03947]
* 113914357: NADH dehydrogenase (ubiquinone) 1 alpha subcomplex subunit 3 [K03947]
* 113914893: NADH dehydrogenase (ubiquinone) 1 alpha subcomplex subunit 3 [K03947]
* 113922790: NADH dehydrogenase (ubiquinone) 1 alpha subcomplex subunit 3 [K03947]
* 113931319: NADH dehydrogenase (ubiquinone) 1 alpha subcomplex subunit 3 [K03947]
* NDUFA3 (113935895): NADH dehydrogenase [ubiquinone] 1 alpha subcomplex subunit 3 [K03947]
* 113909155: NADH dehydrogenase (ubiquinone) 1 alpha subcomplex subunit 4 [K03948]
* 113911381: NADH dehydrogenase (ubiquinone) 1 alpha subcomplex subunit 4 [K03948]
* COXFA4 (113911895): cytochrome c oxidase subunit NDUFA4 [K03948]
* 113915657: NADH dehydrogenase (ubiquinone) 1 alpha subcomplex subunit 4 [K03948]
* 113918704: NADH dehydrogenase (ubiquinone) 1 alpha subcomplex subunit 4 [K03948]
* COXFA4L2 (113921503): NADH dehydrogenase [ubiquinone] 1 alpha subcomplex subunit 4-like 2 [K03948]
* 113931398: NADH dehydrogenase (ubiquinone) 1 alpha subcomplex subunit 4 [K03948]
* 113933567: NADH dehydrogenase (ubiquinone) 1 alpha subcomplex subunit 4 [K03948]
* 113937504: NADH dehydrogenase (ubiquinone) 1 alpha subcomplex subunit 4 [K03948]
* 113938051: NADH dehydrogenase (ubiquinone) 1 alpha subcomplex subunit 4 [K03948]
* 113938352: NADH dehydrogenase (ubiquinone) 1 alpha subcomplex subunit 4 [K03948]
* NDUFA5 (113911734): NADH dehydrogenase [ubiquinone] 1 alpha subcomplex subunit 5 isoform X1 [K03949]
* 113919925: NADH dehydrogenase (ubiquinone) 1 alpha subcomplex subunit 5 [K03949]
* 113923802: NADH dehydrogenase (ubiquinone) 1 alpha subcomplex subunit 5 [K03949]
* 113927239: NADH dehydrogenase (ubiquinone) 1 alpha subcomplex subunit 5 [K03949]
* 113928925: NADH dehydrogenase (ubiquinone) 1 alpha subcomplex subunit 5 [K03949]
* NDUFA6 (113921591): NADH dehydrogenase [ubiquinone] 1 alpha subcomplex subunit 6 [K03950]
* NDUFA7 (113917598): NADH dehydrogenase [ubiquinone] 1 alpha subcomplex subunit 7 [K03951]
* NDUFA8 (113934048): NADH dehydrogenase [ubiquinone] 1 alpha subcomplex subunit 8 [K03952]
* NDUFA9 (113922724): NADH dehydrogenase [ubiquinone] 1 alpha subcomplex subunit 9, mitochondrial [K03953]
* NDUFA10 (113920580): NADH dehydrogenase [ubiquinone] 1 alpha subcomplex subunit 10, mitochondrial [K03954]
* NDUFAB1 (113932454): acyl carrier protein, mitochondrial [K03955]
* NDUFA11 (113916759): NADH dehydrogenase [ubiquinone] 1 alpha subcomplex subunit 11 [K03956]
* NDUFB1 (113908954): NADH dehydrogenase [ubiquinone] 1 beta subcomplex subunit 1 [K03957]
* 113911795: NADH dehydrogenase (ubiquinone) 1 beta subcomplex subunit 1 [K03957]
* 113912479: NADH dehydrogenase (ubiquinone) 1 beta subcomplex subunit 1 [K03957]
* 113916205: NADH dehydrogenase (ubiquinone) 1 beta subcomplex subunit 1 [K03957]
* 113925679: NADH dehydrogenase (ubiquinone) 1 beta subcomplex subunit 1 [K03957]
* NDUFB2 (113911619): NADH dehydrogenase [ubiquinone] 1 beta subcomplex subunit 2, mitochondrial [K03958]
* NDUFB3 (113920563): NADH dehydrogenase [ubiquinone] 1 beta subcomplex subunit 3 [K03959]
* NDUFB4 (113918479): NADH dehydrogenase [ubiquinone] 1 beta subcomplex subunit 4 [K03960]
* 118356917: NADH dehydrogenase (ubiquinone) 1 beta subcomplex subunit 4 [K03960]
* NDUFB5 (113917957): NADH dehydrogenase [ubiquinone] 1 beta subcomplex subunit 5, mitochondrial [K03961]
* NDUFB6 (113933996): NADH dehydrogenase [ubiquinone] 1 beta subcomplex subunit 6 isoform X1 [K03962]
* NDUFB7 (113916286): NADH dehydrogenase [ubiquinone] 1 beta subcomplex subunit 7 [K03963]
* NDUFB8 (113923573): NADH dehydrogenase [ubiquinone] 1 beta subcomplex subunit 8, mitochondrial [K03964]
* NDUFB9 (113936929): NADH dehydrogenase [ubiquinone] 1 beta subcomplex subunit 9 [K03965]
* 118356796: NADH dehydrogenase (ubiquinone) 1 beta subcomplex subunit 9 [K03965]
* NDUFB10 (113933001): NADH dehydrogenase [ubiquinone] 1 beta subcomplex subunit 10 [K03966]
* 113924059: NADH dehydrogenase (ubiquinone) 1 subunit C1 [K03967]
* NDUFC1 (113925439): NADH dehydrogenase [ubiquinone] 1 subunit C1, mitochondrial isoform X1 [K03967]
* NDUFC2 (113914678): NADH dehydrogenase [ubiquinone] 1 subunit C2 [K03968]
* ADRB3 (113925206): adrenergic receptor beta-3 [K04143]
* CNR1 (113927569): cannabinoid receptor 1 [K04277]
* PRKACA (113916866): cAMP-dependent protein kinase catalytic subunit alpha isoform X1 [K04345; EC 2.7.11.11]
* PRKACB (113931821): LOW QUALITY PROTEIN: cAMP-dependent protein kinase catalytic subunit beta [K04345; EC 2.7.11.11]
* FGFR1 (113924319): fibroblast growth factor receptor 1 isoform X1 [K04362; EC 2.7.10.1]
* GRB2 (113939579): growth factor receptor-bound protein 2 isoform X1 [K04364]
* RPS6KA2 (113926397): ribosomal protein S6 kinase alpha-2 isoform X1 [K04373; EC 2.7.11.1]
* RPS6KA6 (113930435): ribosomal protein S6 kinase alpha-6 isoform X1 [K04373; EC 2.7.11.1]
* RPS6KA3 (113930606): ribosomal protein S6 kinase alpha-3 isoform X1 [K04373; EC 2.7.11.1]
* RPS6KA1 (113934797): ribosomal protein S6 kinase alpha-1 isoform X1 [K04373; EC 2.7.11.1]
* MAP3K5 (113927218): mitogen-activated protein kinase kinase kinase 5 isoform X1 [K04426; EC 2.7.11.25]
* MAP2K3 (113939775): dual specificity mitogen-activated protein kinase kinase 3 [K04432; EC 2.7.12.2]
* MAPK12 (113921975): mitogen-activated protein kinase 12 isoform X1 [K04441; EC 2.7.11.24]
* MAPK11 (113923113): mitogen-activated protein kinase 11 isoform X1 [K04441; EC 2.7.11.24]
* MAPK14 (113926549): mitogen-activated protein kinase 14 isoform X1 [K04441; EC 2.7.11.24]
* MAPK13 (113927499): mitogen-activated protein kinase 13 isoform X1 [K04441; EC 2.7.11.24]
* ATF2 (113919173): cyclic AMP-dependent transcription factor ATF-2 isoform X1 [K04450]
* GNAS (113936966): guanine nucleotide-binding protein G(s) subunit alpha isoforms XLas isoform X1 [K04632]
* 113936968: guanine nucleotide-binding protein G(s) subunit alpha [K04632]
* RPS6KB1 (113908204): ribosomal protein S6 kinase beta-1 isoform X1 [K04688; EC 2.7.11.1]
* RPS6KB2 (113914285): ribosomal protein S6 kinase beta-2 isoform X1 [K04688; EC 2.7.11.1]
* GCG (113920825): glucagon [K05259]
* ACTB (113932833): actin, cytoplasmic 1 [K05692]
* ACTG1 (113939792): actin, cytoplasmic 2 [K05692]
* CREB1 (113919503): cyclic AMP-responsive element-binding protein 1 isoform X1 [K05870]
* LIPE (113935476): hormone-sensitive lipase isoform X1 [K07188; EC 3.1.1.79]
* PRKAA2 (113928868): 5'-AMP-activated protein kinase catalytic subunit alpha-2 isoform X1 [K07198; EC 2.7.11.31]
* PRKAA1 (113929208): LOW QUALITY PROTEIN: 5'-AMP-activated protein kinase catalytic subunit alpha-1 [K07198; EC 2.7.11.31]
* PRKAB1 (113913271): 5'-AMP-activated protein kinase subunit beta-1 isoform X1 [K07199]
* PRKAB2 (113934482): 5'-AMP-activated protein kinase subunit beta-2 isoform X1 [K07199]
* PRKAG2 (113911510): 5'-AMP-activated protein kinase subunit gamma-2 isoform X1 [K07200]
* 113912639: 5'-AMP-activated protein kinase, regulatory gamma subunit [K07200]
* PRKAG3 (113920067): 5'-AMP-activated protein kinase subunit gamma-3 [K07200]
* PRKAG1 (113921957): 5'-AMP-activated protein kinase subunit gamma-1 isoform X1 [K07200]
* PPARGC1A (113925005): peroxisome proliferator-activated receptor gamma coactivator 1-alpha isoform X1 [K07202]
* MTOR (113929550): serine/threonine-protein kinase mTOR isoform X1 [K07203; EC 2.7.11.1]
* RPTOR (113939022): regulatory-associated protein of mTOR isoform X1 [K07204]
* TSC1 (113934213): hamartin isoform X1 [K07206]
* TSC2 (113933431): tuberin isoform X1 [K07207]
* RHEB (113911233): GTP-binding protein Rheb [K07208]
* PRKG1 (113922106): cGMP-dependent protein kinase 1 isoform X1 [K07376; EC 2.7.11.12]
* KRAS (113921792): GTPase KRas isoform X1 [K07827]
* NRAS (113931879): GTPase NRas [K07828]
* ADCY1 (113911474): adenylate cyclase type 1 [K08041; EC 4.6.1.1]
* ADCY2 (113929853): adenylate cyclase type 2 [K08042; EC 4.6.1.1]
* ADCY3 (113937275): adenylate cyclase type 3 isoform X1 [K08043; EC 4.6.1.1]
* ADCY4 (113908984): adenylate cyclase type 4 isoform X1 [K08044; EC 4.6.1.1]
* ADCY5 (113917313): adenylate cyclase type 5 [K08045; EC 4.6.1.1]
* ADCY6 (113922228): adenylate cyclase type 6 isoform X1 [K08046; EC 4.6.1.1]
* ADCY7 (113935770): adenylate cyclase type 7 isoform X1 [K08047; EC 4.6.1.1]
* ADCY8 (113934371): adenylate cyclase type 8 isoform X1 [K08048; EC 4.6.1.1]
* ADCY9 (113932237): adenylate cyclase type 9 [K08049; EC 4.6.1.1]
* MLST8 (113933613): target of rapamycin complex subunit LST8 isoform X1 [K08266]
* PPARG (113918247): peroxisome proliferator-activated receptor gamma isoform X1 [K08530]
* CPT1A (113913840): carnitine O-palmitoyltransferase 1, liver isoform isoform X1 [K08765; EC 2.3.1.21]
* CPT2 (113911907): carnitine O-palmitoyltransferase 2, mitochondrial isoform X1 [K08766; EC 2.3.1.21]
* PLIN1 (113910255): perilipin-1 [K08768]
* UCP1 (113924950): solute carrier family 25 (mitochondrial uncoupling protein), member 7 [K08769]
* NDUFAF3 (113916592): NADH dehydrogenase [ubiquinone] 1 alpha subcomplex assembly factor 3 [K09008]
* CREB5 (113911563): cyclic AMP-responsive element-binding protein 5 isoform X1 [K09047]
* CREB3L2 (113911293): cyclic AMP-responsive element-binding protein 3-like protein 2 isoform X1 [K09048]
* CREB3L1 (113914325): cyclic AMP-responsive element-binding protein 3-like protein 1 [K09048]
* CREB3L3 (113917002): cyclic AMP-responsive element-binding protein 3-like protein 3 isoform X1 [K09048]
* CREB3L4 (113933699): cyclic AMP-responsive element-binding protein 3-like protein 4 isoform X1 [K09048]
* CREB3 (113934022): cyclic AMP-responsive element-binding protein 3 [K09048]
* 113926582: adenylate cyclase type 10-like isoform X1 [K11265; EC 4.6.1.1]
* ADCY10 (113932428): adenylate cyclase type 10 isoform X1 [K11265; EC 4.6.1.1]
* ACTL6A (113918151): actin-like protein 6A isoform X1 [K11340]
* NDUFB11 (113930220): NADH dehydrogenase [ubiquinone] 1 beta subcomplex subunit 11, mitochondrial [K11351]
* NDUFA12 (113922087): NADH dehydrogenase [ubiquinone] 1 alpha subcomplex subunit 12 [K11352]
* NDUFA13 (113918932): NADH dehydrogenase [ubiquinone] 1 alpha subcomplex subunit 13 [K11353]
* SIRT6 (113917007): LOW QUALITY PROTEIN: NAD-dependent protein deacetylase sirtuin-6 [K11416; EC 2.3.1.286]
* KDM1A (113908763): lysine-specific histone demethylase 1A isoform X1 [K11450; EC 1.14.99.66]
* SMARCA4 (113916464): transcription activator BRG1 isoform X1 [K11647; EC 5.6.2.-]
* SMARCA2 (113934266): probable global transcription activator SNF2L2 isoform X1 [K11647; EC 5.6.2.-]
* SMARCB1 (113913179): SWI/SNF-related matrix-associated actin-dependent regulator of chromatin subfamily B member 1 isoform X1 [K11648]
* SMARCC1 (113917098): SWI/SNF complex subunit SMARCC1 isoform X1 [K11649]
* SMARCC2 (113921881): SWI/SNF complex subunit SMARCC2 isoform X1 [K11649]
* SMARCD2 (113908099): SWI/SNF-related matrix-associated actin-dependent regulator of chromatin subfamily D member 2 isoform X2 [K11650]
* SMARCD3 (113911220): SWI/SNF-related matrix-associated actin-dependent regulator of chromatin subfamily D member 3 isoform X1 [K11650]
* SMARCD1 (113921680): SWI/SNF-related matrix-associated actin-dependent regulator of chromatin subfamily D member 1 isoform X1 [K11650]
* 113928921: SWI/SNF-related matrix-associated actin-dependent regulator of chromatin subfamily D [K11650]
* 113925264: SWI/SNF-related matrix-associated actin-dependent regulator of chromatin subfamily E member 1 [K11651]
* 113933238: SWI/SNF-related matrix-associated actin-dependent regulator of chromatin subfamily E member 1 [K11651]
* SMARCE1 (113939826): SWI/SNF-related matrix-associated actin-dependent regulator of chromatin subfamily E member 1 isoform X1 [K11651]
* ACTL6B (113932883): actin-like protein 6B isoform X1 [K11652]
* ARID1A (113924444): AT-rich interactive domain-containing protein 1A isoform X1 [K11653]
* ARID1B (113926358): AT-rich interactive domain-containing protein 1B isoform X1 [K11653]
* NPR1 (113933562): atrial natriuretic peptide receptor 1 isoform X1 [K12323; EC 4.6.1.2]
* NPPA (113935998): natriuretic peptides A [K12334]
* NPPB (113908538): natriuretic peptide B [K12335]
* FRS2 (113921342): fibroblast growth factor receptor substrate 2 [K12461]
* SLC25A20 (113918393): solute carrier family 25 (mitochondrial carnitine/acylcarnitine transporter), member 20 [K15109]
* KDM3B (113928910): lysine-specific demethylase 3B isoform X1 [K15601; EC 1.14.11.65]
* KDM3A (113937471): lysine-specific demethylase 3A isoform X1 [K15601; EC 1.14.11.65]
* AKT1S1 (113935934): proline-rich AKT1 substrate 1 isoform X1 [K16184]
* BMP8A (113926871): bone morphogenetic protein 8 [K16622]
* BMP8B (113930373): bone morphogenetic protein 8 [K16622]
* PNPLA2 (113915050): patatin-like phospholipase domain-containing protein 2 [K16816; EC 3.1.1.3]
* 113925764: mitochondrial inner membrane protein COX18 [K17797]
* NDUFAF1 (113909579): NADH dehydrogenase [ubiquinone] 1 alpha subcomplex assembly factor 1 [K18159]
* NDUFAF2 (113929286): NADH dehydrogenase [ubiquinone] 1 alpha subcomplex assembly factor 2 [K18160]
* NDUFAF4 (113927523): NADH dehydrogenase [ubiquinone] 1 alpha subcomplex assembly factor 4 [K18161]
* NDUFAF5 (113937460): NADH dehydrogenase [ubiquinone] 1 alpha subcomplex assembly factor 5 [K18162; EC 2.1.1.-]
* NDUFAF6 (113925294): NADH dehydrogenase [ubiquinone] 1 alpha subcomplex assembly factor 6 [K18163]
* NDUFAF7 (113937174): NADH dehydrogenase [ubiquinone] 1 alpha subcomplex assembly factor 7 [K18164]
* 113912040: cytochrome c oxidase assembly factor 1 [K18173]
* 113937082: cytochrome c oxidase assembly factor 5 [K18178]
* 113923910: cytochrome c oxidase assembly factor 6 [K18179]
* 113934360: cytochrome c oxidase assembly factor 7 [K18180]
* 113933020: cytochrome c oxidase assembly protein subunit 19 [K18183]
* PRKG2 (113924739): cGMP-dependent protein kinase 2 isoform X1 [K19477; EC 2.7.11.12]
* CPT1B (113922398): carnitine O-palmitoyltransferase 1, muscle isoform isoform X1 [K19523; EC 2.3.1.21]
* CPT1C (113936664): carnitine O-palmitoyltransferase 1, brain isoform [K19524; EC 2.3.1.21]
* DPF3 (113908779): zinc finger protein DPF3 isoform X1 [K22198]
* DPF1 (113935773): zinc finger protein neuro-d4 isoform X1 [K22198]
* KLB (113925745): beta-klotho [K22404]
* PRDM16 (113912626): histone-lysine N-methyltransferase PRDM16 isoform X1 [K22410; EC 2.1.1.367]
* ZNF516 (113912491): zinc finger protein 516 [K22411]
* FGF21 (113936764): fibroblast growth factor 21 [K22429]
* NDUFAF8 (113939663): NADH dehydrogenase [ubiquinone] 1 alpha subcomplex assembly factor 8 [K24726]
